A KEGG organism pathway
Organism: Ewingella americana (Prokaryotes > Bacteria > Enterobacteria > Ewingella)
Projected from a reference pathway through KEGG orthologs, so not all of it need apply to this organism.
Only part of this genome's gene assignments is listed here.

[Genes]
- GXP68_11145: FliC/FljB family flagellin [K02406]
- GXP68_11550: fimbrial protein [K07345]
- GXP68_12570: type 1 fimbrial protein [K07345]
- GXP68_12580: type 1 fimbrial protein [K07345]
- GXP68_12965: type 1 fimbrial protein [K07345]
- GXP68_15825: type 1 fimbrial protein [K07345]
- GXP68_15840: fimbrial protein [K07345]
- GXP68_23455: fimbrial protein [K07345]

This pathway is Shigellosis - Ewingella americana.
KEGG pathway eame05131
Class: Human Diseases > Infectious disease: bacterial
